# Protein biosynthesis > aminoacyl-tRNA synthetase activities > aspartate-tRNA ligase

Organism: Vanilla planifolia
Source: MapMan bin assignment (PLAZA 5.0)

Genes assigned to this bin (4):
- HPP92_010332
- HPP92_001209
- HPP92_010422
- HPP92_010423

Identifier: 17.2.4
Parent bin: Protein biosynthesis > aminoacyl-tRNA synthetase activities
